(R)-pantothenate biosynthesis in Methyloglobulus morosus KoM1

Class: Cofactor biosynthesis. Proteins placed by automatic annotation (unreviewed entries).

Sub-pathway: (R)-pantoate from 3-methyl-2-oxobutanoate
Step 1 of 2: 3-methyl-2-oxobutanoate hydroxymethyltransferase (EC 2.1.2.11). Genes: panB (MGMO_53c00920, V5C7C0)
  (6R)-5,10-methylene-5,6,7,8-tetrahydrofolate + 3-methyl-2-oxobutanoate + H2O = 2-dehydropantoate + (6S)-5,6,7,8-tetrahydrofolate [RHEA:11824]

Sub-pathway: beta-alanine from L-aspartate
Step 1 of 1: aspartate 1-decarboxylase (EC 4.1.1.11). Genes: panD (MGMO_53c00940, V5BH57)
  L-aspartate + H(+) = beta-alanine + CO2 [RHEA:19497]

Sub-pathway: (R)-pantothenate from (R)-pantoate and beta-alanine
Step 1 of 1: pantoate--beta-alanine ligase (AMP-forming) (EC 6.3.2.1). Genes: panC (MGMO_53c00930, V5BXR8)
  (R)-pantoate + beta-alanine + ATP = (R)-pantothenate + AMP + diphosphate + H(+) [RHEA:10912]
